TRIUR3_26906 targets (part 1 of 3)
Triticum urartu, PlantRegMap

Method: promoter scan with the factor's binding motif, no further support

Genes with the motif in their promoter (6066):
TRIUR3_25448 TRIUR3_14207 TRIUR3_31292 TRIUR3_15536 TRIUR3_29868 TRIUR3_20036 TRIUR3_11076 TRIUR3_09290 TRIUR3_01927 TRIUR3_09388 EPlTURG00000002215 TRIUR3_28580 TRIUR3_05627 TRIUR3_08329 TRIUR3_00995 TRIUR3_14571 TRIUR3_27978 TRIUR3_16045 TRIUR3_07624 EPlTURG00000001220 TRIUR3_09379 TRIUR3_06824 EPlTURG00000000356 TRIUR3_24417 TRIUR3_08127
TRIUR3_17632 TRIUR3_29311 TRIUR3_21032 TRIUR3_02286 TRIUR3_00709 TRIUR3_27419 TRIUR3_26409 TRIUR3_35242 TRIUR3_33696 EPlTURG00000010059 TRIUR3_28384 EPlTURG00000010092 TRIUR3_05103 EPlTURG00000001399 TRIUR3_22400 TRIUR3_08945 TRIUR3_03120 TRIUR3_08025 TRIUR3_26387 TRIUR3_33512 EPlTURG00000000186 TRIUR3_32894 TRIUR3_29247 TRIUR3_32198 TRIUR3_23062
TRIUR3_10002 TRIUR3_26861 EPlTURG00000010012 TRIUR3_34439 TRIUR3_04080 TRIUR3_00104 TRIUR3_28191 TRIUR3_08058 TRIUR3_05491 TRIUR3_33400 TRIUR3_08995 TRIUR3_34584 TRIUR3_27710 TRIUR3_25828 TRIUR3_19091 TRIUR3_08196 TRIUR3_31401 TRIUR3_04666 TRIUR3_30925 TRIUR3_35048 TRIUR3_27388 TRIUR3_27147 TRIUR3_30646 TRIUR3_14816 TRIUR3_30110
TRIUR3_25829 TRIUR3_18515 TRIUR3_28904 TRIUR3_27631 TRIUR3_31666 TRIUR3_25780 TRIUR3_23921 TRIUR3_31231 TRIUR3_14080 EPlTURG00000000401 TRIUR3_29025 TRIUR3_27382 TRIUR3_13651 TRIUR3_00451 TRIUR3_20521 TRIUR3_08006 TRIUR3_03805 TRIUR3_10776 TRIUR3_34573 TRIUR3_24483 TRIUR3_03707 TRIUR3_03684 TRIUR3_32578 TRIUR3_34420 TRIUR3_31408
TRIUR3_18343 TRIUR3_20847 EPlTURG00000001978 TRIUR3_28334 TRIUR3_19879 TRIUR3_14673 TRIUR3_30165 TRIUR3_24531 TRIUR3_31720 TRIUR3_25752 TRIUR3_03352 TRIUR3_15166 TRIUR3_10658 TRIUR3_19397 TRIUR3_33557 TRIUR3_10410 TRIUR3_32314 TRIUR3_11123 TRIUR3_32460 TRIUR3_01421 TRIUR3_09897 TRIUR3_03584 TRIUR3_04889 TRIUR3_30931 TRIUR3_30048
TRIUR3_22234 TRIUR3_14599 TRIUR3_17109 TRIUR3_16892 TRIUR3_05313 TRIUR3_04115 TRIUR3_19474 TRIUR3_26959 TRIUR3_25872 TRIUR3_16833 TRIUR3_01164 TRIUR3_20676 TRIUR3_00513 TRIUR3_06262 TRIUR3_18349 TRIUR3_19391 TRIUR3_24237 TRIUR3_20888 TRIUR3_16426 TRIUR3_26474 TRIUR3_28188 TRIUR3_06473 TRIUR3_31578 TRIUR3_28573 TRIUR3_17874
TRIUR3_24127 TRIUR3_13823 TRIUR3_27311 TRIUR3_11420 EPlTURG00000001477 TRIUR3_02126 TRIUR3_17865 TRIUR3_17372 TRIUR3_15525 TRIUR3_18342 TRIUR3_06696 TRIUR3_10827 TRIUR3_07256 TRIUR3_02534 TRIUR3_11287 TRIUR3_25384 TRIUR3_35044 TRIUR3_33222 TRIUR3_21635 EPlTURG00000000952 TRIUR3_19604 TRIUR3_34575 TRIUR3_14372 TRIUR3_18942 TRIUR3_02833
TRIUR3_28923 TRIUR3_27231 TRIUR3_11229 TRIUR3_27491 TRIUR3_32516 TRIUR3_22318 TRIUR3_13003 TRIUR3_06989 TRIUR3_34512 TRIUR3_15665 EPlTURG00000001862 TRIUR3_10340 TRIUR3_02465 TRIUR3_06797 TRIUR3_25522 TRIUR3_10033 TRIUR3_21744 TRIUR3_07061 TRIUR3_14831 TRIUR3_06030 TRIUR3_23380 TRIUR3_05757 TRIUR3_11304 TRIUR3_09739 EPlTURG00000000938
TRIUR3_04105 TRIUR3_07261 TRIUR3_10364 TRIUR3_10503 TRIUR3_13312 TRIUR3_02774 TRIUR3_29371 TRIUR3_09391 TRIUR3_06708 TRIUR3_33669 TRIUR3_28478 TRIUR3_20657 TRIUR3_25318 EPlTURG00000001418 TRIUR3_08102 TRIUR3_21350 TRIUR3_30900 TRIUR3_34671 TRIUR3_21124 TRIUR3_04381 EPlTURG00000000688 TRIUR3_30547 TRIUR3_27694 TRIUR3_35393 TRIUR3_25021
TRIUR3_10930 TRIUR3_21847 TRIUR3_04669 TRIUR3_06122 TRIUR3_05195 TRIUR3_07123 TRIUR3_14520 TRIUR3_17163 TRIUR3_25939 TRIUR3_09091 TRIUR3_17687 TRIUR3_28584 TRIUR3_24954 TRIUR3_21054 EPlTURG00000002093 TRIUR3_23580 TRIUR3_03355 TRIUR3_14268 EPlTURG00000002452 TRIUR3_04701 TRIUR3_17597 TRIUR3_08343 TRIUR3_23379 TRIUR3_10537 TRIUR3_32665
TRIUR3_05162 TRIUR3_25056 TRIUR3_32797 TRIUR3_12507 TRIUR3_14371 TRIUR3_14257 TRIUR3_03324 TRIUR3_26827 TRIUR3_14401 TRIUR3_11967 TRIUR3_15683 TRIUR3_20045 TRIUR3_01737 TRIUR3_30346 TRIUR3_17439 TRIUR3_00990 TRIUR3_24544 TRIUR3_29343 TRIUR3_16321 TRIUR3_29179 TRIUR3_24399 TRIUR3_29911 TRIUR3_02581 TRIUR3_21843 TRIUR3_01829
TRIUR3_10086 EPlTURG00000002075 TRIUR3_05781 TRIUR3_27602 TRIUR3_03830 EPlTURG00000000730 TRIUR3_17994 TRIUR3_01665 TRIUR3_30182 TRIUR3_13157 TRIUR3_12943 TRIUR3_32952 TRIUR3_11104 TRIUR3_16592 TRIUR3_19529 TRIUR3_01384 TRIUR3_12095 TRIUR3_31103 TRIUR3_17435 TRIUR3_13581 TRIUR3_05394 TRIUR3_34839 EPlTURG00000000540 TRIUR3_02517 EPlTURG00000002426
TRIUR3_02200 TRIUR3_18299 TRIUR3_32336 TRIUR3_14768 TRIUR3_08227 TRIUR3_05219 EPlTURG00000001933 TRIUR3_34730 TRIUR3_11230 TRIUR3_16053 TRIUR3_31490 TRIUR3_24616 TRIUR3_18440 TRIUR3_33744 TRIUR3_27839 TRIUR3_22957 TRIUR3_03062 TRIUR3_19812 TRIUR3_02123 TRIUR3_04413 EPlTURG00000000008 TRIUR3_09809 TRIUR3_03127 TRIUR3_07665 TRIUR3_23780
TRIUR3_31091 TRIUR3_17881 TRIUR3_17910 TRIUR3_00644 TRIUR3_34877 TRIUR3_34003 TRIUR3_26804 EPlTURG00000000443 TRIUR3_17220 TRIUR3_15850 TRIUR3_13469 TRIUR3_12696 TRIUR3_00906 TRIUR3_10954 TRIUR3_31356 TRIUR3_06206 TRIUR3_29681 TRIUR3_17923 TRIUR3_15025 TRIUR3_34445 TRIUR3_15892 TRIUR3_26724 TRIUR3_28028 TRIUR3_33239 TRIUR3_05562
TRIUR3_25478 TRIUR3_22019 TRIUR3_10882 TRIUR3_10595 TRIUR3_16677 TRIUR3_06585 TRIUR3_24105 TRIUR3_20772 EPlTURG00000002338 TRIUR3_26135 TRIUR3_12618 TRIUR3_13357 EPlTURG00000002601 TRIUR3_07008 TRIUR3_20397 TRIUR3_02250 TRIUR3_17659 TRIUR3_18742 TRIUR3_33916 TRIUR3_27051 TRIUR3_29490 TRIUR3_10623 TRIUR3_08259 TRIUR3_02275 TRIUR3_13266
EPlTURG00000002572 TRIUR3_15972 TRIUR3_13189 TRIUR3_13640 TRIUR3_17333 TRIUR3_19107 TRIUR3_23610 TRIUR3_01227 TRIUR3_27105 TRIUR3_07474 EPlTURG00000002037 TRIUR3_11355 TRIUR3_19470 TRIUR3_07659 TRIUR3_04973 TRIUR3_19728 EPlTURG00000001323 TRIUR3_19003 TRIUR3_33323 TRIUR3_32014 TRIUR3_16852 TRIUR3_09658 TRIUR3_05197 TRIUR3_02012 TRIUR3_16193
EPlTURG00000000450 TRIUR3_18925 TRIUR3_32051 TRIUR3_20891 TRIUR3_03051 TRIUR3_17381 TRIUR3_24869 TRIUR3_07972 TRIUR3_32629 TRIUR3_25082 TRIUR3_28587 EPlTURG00000001780 TRIUR3_19905 EPlTURG00000010014 TRIUR3_07093 TRIUR3_01772 TRIUR3_00079 EPlTURG00000001348 TRIUR3_24562 TRIUR3_22333 TRIUR3_20421 TRIUR3_25648 EPlTURG00000001709 TRIUR3_30322 TRIUR3_09322
TRIUR3_23154 TRIUR3_12745 TRIUR3_29803 TRIUR3_17463 TRIUR3_34477 TRIUR3_33110 TRIUR3_31948 TRIUR3_32186 TRIUR3_24434 TRIUR3_07373 EPlTURG00000010040 TRIUR3_25895 TRIUR3_13695 TRIUR3_15244 TRIUR3_24083 TRIUR3_16161 TRIUR3_29111 TRIUR3_26836 TRIUR3_03618 TRIUR3_09932 TRIUR3_29831 TRIUR3_11249 TRIUR3_22731 TRIUR3_34878 TRIUR3_02695
TRIUR3_03737 TRIUR3_10258 TRIUR3_22117 TRIUR3_31376 EPlTURG00000002598 TRIUR3_09115 TRIUR3_28130 EPlTURG00000000922 EPlTURG00000001726 TRIUR3_21525 TRIUR3_12307 TRIUR3_20271 TRIUR3_13962 TRIUR3_12685 TRIUR3_10432 TRIUR3_19943 TRIUR3_14711 TRIUR3_28938 EPlTURG00000001749 TRIUR3_01396 TRIUR3_27579 TRIUR3_10523 TRIUR3_28496 TRIUR3_09248 TRIUR3_32294
TRIUR3_21705 TRIUR3_23288 EPlTURG00000001326 TRIUR3_32233 TRIUR3_28462 TRIUR3_07925 TRIUR3_09796 TRIUR3_01766 TRIUR3_34727 TRIUR3_07118 TRIUR3_17621 TRIUR3_16236 TRIUR3_12137 TRIUR3_02137 TRIUR3_04401 TRIUR3_26978 TRIUR3_28877 TRIUR3_13635 TRIUR3_04295 TRIUR3_10016 TRIUR3_28946 TRIUR3_03712 TRIUR3_15636 TRIUR3_26072 TRIUR3_25110
TRIUR3_18054 EPlTURG00000001398 TRIUR3_28366 TRIUR3_33159 TRIUR3_14910 TRIUR3_16946 TRIUR3_09246 TRIUR3_22738 TRIUR3_25803 TRIUR3_35183 TRIUR3_15629 TRIUR3_22735 EPlTURG00000001629 TRIUR3_07071 TRIUR3_09061 TRIUR3_09669 TRIUR3_20533 TRIUR3_06462 TRIUR3_07766 TRIUR3_25135 TRIUR3_32288 TRIUR3_03263 EPlTURG00000001134 TRIUR3_34972 TRIUR3_11299
TRIUR3_13105 TRIUR3_17594 TRIUR3_13512 TRIUR3_10189 TRIUR3_17996 TRIUR3_34765 EPlTURG00000001273 EPlTURG00000001066 TRIUR3_07871 EPlTURG00000000583 TRIUR3_33712 TRIUR3_32929 TRIUR3_02506 TRIUR3_16114 TRIUR3_29966 TRIUR3_11493 TRIUR3_03953 TRIUR3_33751 TRIUR3_01388 EPlTURG00000002010 TRIUR3_02078 TRIUR3_28533 TRIUR3_08542 EPlTURG00000002462 TRIUR3_24147
TRIUR3_32678 TRIUR3_08487 EPlTURG00000010081 TRIUR3_22876 TRIUR3_14667 TRIUR3_31726 TRIUR3_08252 TRIUR3_31451 EPlTURG00000010090 TRIUR3_30953 TRIUR3_11504 TRIUR3_35071 TRIUR3_28433 TRIUR3_04015 TRIUR3_11267 TRIUR3_33490 TRIUR3_32183 EPlTURG00000001576 TRIUR3_18671 TRIUR3_26039 EPlTURG00000001007 TRIUR3_05244 TRIUR3_21588 TRIUR3_11977 TRIUR3_04406
TRIUR3_03029 TRIUR3_09195 TRIUR3_16194 TRIUR3_15842 TRIUR3_13598 TRIUR3_00841 TRIUR3_19569 TRIUR3_29919 TRIUR3_29866 TRIUR3_23430 TRIUR3_13975 TRIUR3_33324 TRIUR3_06063 TRIUR3_01628 TRIUR3_13540 TRIUR3_10375 TRIUR3_02968 TRIUR3_03002 TRIUR3_19077 TRIUR3_34739 EPlTURG00000001704 TRIUR3_14024 TRIUR3_00584 TRIUR3_23446 TRIUR3_26264
TRIUR3_23637 TRIUR3_30446 EPlTURG00000001178 TRIUR3_22842 TRIUR3_05874 TRIUR3_10757 TRIUR3_08161 TRIUR3_28842 TRIUR3_12001 TRIUR3_07976 TRIUR3_20818 TRIUR3_28901 TRIUR3_30124 TRIUR3_33430 TRIUR3_06559 TRIUR3_12508 TRIUR3_12686 TRIUR3_25093 TRIUR3_01311 TRIUR3_02648 EPlTURG00000001010 TRIUR3_12570 TRIUR3_22343 TRIUR3_06097 TRIUR3_19452
TRIUR3_05709 TRIUR3_22279 TRIUR3_20544 TRIUR3_29547 TRIUR3_10509 TRIUR3_14044 TRIUR3_31983 TRIUR3_05457 TRIUR3_05184 TRIUR3_33634 TRIUR3_22923 TRIUR3_17587 TRIUR3_33443 TRIUR3_34294 TRIUR3_01794 TRIUR3_12151 EPlTURG00000002321 EPlTURG00000000680 TRIUR3_31703 TRIUR3_19674 TRIUR3_25699 TRIUR3_16241 TRIUR3_31998 TRIUR3_00663 TRIUR3_09711
TRIUR3_29201 TRIUR3_06096 TRIUR3_25930 TRIUR3_26341 EPlTURG00000000587 TRIUR3_17306 TRIUR3_20854 TRIUR3_25547 TRIUR3_24770 TRIUR3_21761 TRIUR3_23484 TRIUR3_12540 TRIUR3_23720 TRIUR3_35357 TRIUR3_05563 TRIUR3_06046 TRIUR3_15928 TRIUR3_24574 EPlTURG00000000371 TRIUR3_15862 TRIUR3_06128 TRIUR3_17137 TRIUR3_08439 TRIUR3_01781 TRIUR3_03672
EPlTURG00000000022 TRIUR3_00362 TRIUR3_02713 TRIUR3_35116 TRIUR3_06600 TRIUR3_06762 TRIUR3_15246 TRIUR3_15560 TRIUR3_26598 TRIUR3_22612 TRIUR3_21980 TRIUR3_20518 TRIUR3_17919 TRIUR3_35334 TRIUR3_24965 EPlTURG00000001059 EPlTURG00000002548 TRIUR3_23019 TRIUR3_29377 EPlTURG00000010023 TRIUR3_21771 TRIUR3_33921 TRIUR3_27908 TRIUR3_23322 EPlTURG00000001583
TRIUR3_28709 TRIUR3_23402 TRIUR3_04557 TRIUR3_17826 TRIUR3_12147 TRIUR3_03863 TRIUR3_32829 TRIUR3_30016 TRIUR3_27860 EPlTURG00000010043 TRIUR3_23133 TRIUR3_30098 TRIUR3_19250 TRIUR3_16556 TRIUR3_30256 TRIUR3_04117 TRIUR3_12349 TRIUR3_09910 EPlTURG00000002459 TRIUR3_22767 TRIUR3_15271 TRIUR3_17169 TRIUR3_12963 TRIUR3_33872 TRIUR3_08821
TRIUR3_17977 TRIUR3_29223 TRIUR3_33969 TRIUR3_05011 EPlTURG00000000261 TRIUR3_32050 TRIUR3_24078 TRIUR3_19834 TRIUR3_09988 TRIUR3_29307 TRIUR3_31224 TRIUR3_06242 TRIUR3_22373 TRIUR3_02918 TRIUR3_03993 TRIUR3_02101 EPlTURG00000000894 TRIUR3_21007 TRIUR3_06360 TRIUR3_29733 TRIUR3_27506 TRIUR3_01875 TRIUR3_22687 EPlTURG00000000795 TRIUR3_07695
TRIUR3_26931 EPlTURG00000001710 TRIUR3_25487 TRIUR3_01897 TRIUR3_10134 TRIUR3_19373 TRIUR3_34959 EPlTURG00000001166 TRIUR3_18177 EPlTURG00000002436 TRIUR3_22837 TRIUR3_17807 TRIUR3_33350 TRIUR3_05199 TRIUR3_01002 TRIUR3_22962 TRIUR3_23949 TRIUR3_23603 TRIUR3_33474 TRIUR3_16098 TRIUR3_13091 EPlTURG00000001336 TRIUR3_22972 TRIUR3_12693 TRIUR3_09859
TRIUR3_16745 TRIUR3_17680 TRIUR3_09216 TRIUR3_09289 TRIUR3_23013 TRIUR3_16670 EPlTURG00000000336 TRIUR3_35078 TRIUR3_32061 TRIUR3_28020 TRIUR3_04656 TRIUR3_18499 TRIUR3_11018 TRIUR3_07228 TRIUR3_25353 TRIUR3_29155 TRIUR3_03687 EPlTURG00000002177 TRIUR3_33774 TRIUR3_32848 EPlTURG00000002056 TRIUR3_21023 TRIUR3_26206 TRIUR3_04984 TRIUR3_24311
TRIUR3_32716 EPlTURG00000000366 TRIUR3_34353 TRIUR3_17058 TRIUR3_06521 TRIUR3_26597 TRIUR3_09011 TRIUR3_34881 TRIUR3_26417 TRIUR3_26168 TRIUR3_33854 TRIUR3_08043 TRIUR3_11437 TRIUR3_18631 TRIUR3_09599 TRIUR3_31152 TRIUR3_08752 TRIUR3_27832 TRIUR3_23476 EPlTURG00000002552 TRIUR3_17802 TRIUR3_13002 TRIUR3_00902 TRIUR3_28232 TRIUR3_18225
TRIUR3_07258 TRIUR3_22165 TRIUR3_22015 TRIUR3_32935 EPlTURG00000001103 TRIUR3_34286 EPlTURG00000001820 TRIUR3_17508 TRIUR3_05035 TRIUR3_00971 TRIUR3_22733 TRIUR3_19952 TRIUR3_23596 TRIUR3_02801 TRIUR3_00703 TRIUR3_03901 TRIUR3_02714 TRIUR3_24820 TRIUR3_03208 TRIUR3_06060 TRIUR3_03688 TRIUR3_26334 TRIUR3_34705 EPlTURG00000000438 EPlTURG00000000079
TRIUR3_18135 TRIUR3_33808 TRIUR3_00576 TRIUR3_29670 TRIUR3_32528 TRIUR3_32868 TRIUR3_25669 TRIUR3_15204 TRIUR3_32350 TRIUR3_01159 TRIUR3_23302 TRIUR3_30474 TRIUR3_23670 TRIUR3_11792 EPlTURG00000002232 TRIUR3_23483 TRIUR3_19447 TRIUR3_19505 TRIUR3_20607 TRIUR3_24902 TRIUR3_15014 TRIUR3_01296 TRIUR3_30394 TRIUR3_30305 TRIUR3_05145
TRIUR3_28593 TRIUR3_14837 TRIUR3_05406 TRIUR3_30862 TRIUR3_34480 TRIUR3_02930 TRIUR3_00617 TRIUR3_17459 TRIUR3_07384 TRIUR3_18841 TRIUR3_14127 TRIUR3_02336 TRIUR3_04645 TRIUR3_19808 TRIUR3_28048 EPlTURG00000001833 TRIUR3_28140 TRIUR3_30903 TRIUR3_14163 TRIUR3_11336 TRIUR3_22908 TRIUR3_09511 TRIUR3_26444 TRIUR3_20498 TRIUR3_12096
EPlTURG00000001802 TRIUR3_03677 TRIUR3_25115 EPlTURG00000000187 TRIUR3_22860 TRIUR3_25308 TRIUR3_02381 TRIUR3_19366 TRIUR3_32400 TRIUR3_29191 TRIUR3_24296 TRIUR3_10624 TRIUR3_19056 TRIUR3_10143 TRIUR3_24721 EPlTURG00000001083 TRIUR3_30691 TRIUR3_06397 TRIUR3_35366 TRIUR3_23970 TRIUR3_02371 TRIUR3_23761 TRIUR3_28992 TRIUR3_27801 TRIUR3_15767
TRIUR3_16086 TRIUR3_01545 TRIUR3_09481 TRIUR3_08490 TRIUR3_15692 TRIUR3_35458 TRIUR3_14348 TRIUR3_06517 TRIUR3_21496 EPlTURG00000000712 TRIUR3_08363 TRIUR3_20453 TRIUR3_15638 TRIUR3_20009 TRIUR3_16935 TRIUR3_22414 TRIUR3_06657 TRIUR3_22135 TRIUR3_29515 EPlTURG00000000093 TRIUR3_02854 TRIUR3_00238 TRIUR3_18173 TRIUR3_04472 TRIUR3_13259
TRIUR3_03088 TRIUR3_14626 EPlTURG00000001458 TRIUR3_00593 TRIUR3_28989 TRIUR3_32126 TRIUR3_18382 TRIUR3_20232 TRIUR3_20608 TRIUR3_22769 TRIUR3_13227 EPlTURG00000001005 TRIUR3_17373 TRIUR3_16882 TRIUR3_17895 TRIUR3_30178 TRIUR3_03968 TRIUR3_00660 TRIUR3_27939 TRIUR3_35128 TRIUR3_34375 TRIUR3_06453 TRIUR3_23441 TRIUR3_07476 TRIUR3_34819
TRIUR3_34768 TRIUR3_17053 TRIUR3_08366 TRIUR3_01530 TRIUR3_13891 TRIUR3_34915 TRIUR3_34952 TRIUR3_17499 TRIUR3_27678 TRIUR3_05795 TRIUR3_29406 TRIUR3_17290 TRIUR3_23240 TRIUR3_27042 TRIUR3_30802 TRIUR3_10642 TRIUR3_19060 TRIUR3_27200 TRIUR3_03141 TRIUR3_16994 TRIUR3_19106 EPlTURG00000010052 TRIUR3_32204 TRIUR3_28209 TRIUR3_33313
TRIUR3_24374 TRIUR3_10507 TRIUR3_17505 TRIUR3_18217 TRIUR3_19202 TRIUR3_05699 EPlTURG00000010021 EPlTURG00000000180 TRIUR3_14959 TRIUR3_05707 TRIUR3_00612 TRIUR3_33416 TRIUR3_21747 TRIUR3_17607 EPlTURG00000000473 EPlTURG00000000327 EPlTURG00000002485 TRIUR3_33670 TRIUR3_09657 TRIUR3_21236 TRIUR3_11715 TRIUR3_07760 TRIUR3_30194 TRIUR3_06395 TRIUR3_23668
TRIUR3_09428 TRIUR3_27075 TRIUR3_24925 TRIUR3_24307 TRIUR3_15532 TRIUR3_07303 TRIUR3_10836 TRIUR3_09124 TRIUR3_03543 TRIUR3_10113 TRIUR3_35437 TRIUR3_00365 TRIUR3_18520 TRIUR3_08404 TRIUR3_25704 TRIUR3_19650 TRIUR3_07529 TRIUR3_18364 TRIUR3_19877 TRIUR3_06583 TRIUR3_23980 TRIUR3_34494 TRIUR3_22003 TRIUR3_09612 TRIUR3_06658
TRIUR3_03589 EPlTURG00000001457 TRIUR3_20345 TRIUR3_13485 TRIUR3_09341 EPlTURG00000001233 TRIUR3_24039 TRIUR3_31379 TRIUR3_00828 TRIUR3_14233 TRIUR3_18823 EPlTURG00000001206 EPlTURG00000000226 TRIUR3_31942 TRIUR3_00061 TRIUR3_10350 EPlTURG00000002045 TRIUR3_34953 TRIUR3_03294 TRIUR3_00645 TRIUR3_09489 EPlTURG00000001225 TRIUR3_15686 TRIUR3_34569 TRIUR3_28359
TRIUR3_14825 TRIUR3_28960 TRIUR3_11978 TRIUR3_09841 EPlTURG00000000074 TRIUR3_21609 EPlTURG00000010003 TRIUR3_00922 TRIUR3_33599 EPlTURG00000000155 TRIUR3_18629 TRIUR3_04927 TRIUR3_31075 TRIUR3_32909 TRIUR3_17077 EPlTURG00000001913 TRIUR3_19506 TRIUR3_02069 TRIUR3_18722 TRIUR3_05312 TRIUR3_09826 TRIUR3_13554 TRIUR3_34271 TRIUR3_33390 TRIUR3_32703
TRIUR3_05055 TRIUR3_27593 TRIUR3_09415 TRIUR3_29051 TRIUR3_32892 TRIUR3_17400 TRIUR3_02869 TRIUR3_26749 EPlTURG00000002049 TRIUR3_04573 TRIUR3_26035 TRIUR3_16404 TRIUR3_07967 TRIUR3_27490 TRIUR3_11862 TRIUR3_13958 TRIUR3_10863 TRIUR3_07949 TRIUR3_08800 TRIUR3_14915 TRIUR3_30330 TRIUR3_20606 TRIUR3_18260 TRIUR3_12806 EPlTURG00000001349
TRIUR3_31582 TRIUR3_04345 TRIUR3_34845 TRIUR3_15592 TRIUR3_08321 TRIUR3_26127 TRIUR3_25687 TRIUR3_30308 TRIUR3_26584 TRIUR3_23027 EPlTURG00000002602 EPlTURG00000002198 TRIUR3_05476 TRIUR3_20941 EPlTURG00000001605 TRIUR3_18897 TRIUR3_14321 TRIUR3_12373 TRIUR3_18770 TRIUR3_01295 TRIUR3_03857 TRIUR3_02039 TRIUR3_05556 TRIUR3_06566 TRIUR3_00616
TRIUR3_25747 TRIUR3_10352 TRIUR3_13295 TRIUR3_30528 TRIUR3_30592 TRIUR3_01801 TRIUR3_02238 TRIUR3_09040 TRIUR3_23372 TRIUR3_34096 TRIUR3_10240 TRIUR3_33554 TRIUR3_35091 TRIUR3_09590 TRIUR3_16843 TRIUR3_21380 TRIUR3_32387 TRIUR3_30645 TRIUR3_16301 EPlTURG00000000293 TRIUR3_09935 TRIUR3_02523 TRIUR3_07127 TRIUR3_35460 TRIUR3_19677
TRIUR3_26030 TRIUR3_09293 TRIUR3_34343 TRIUR3_16302 TRIUR3_26187 TRIUR3_25422 TRIUR3_21383 TRIUR3_31263 TRIUR3_28448 TRIUR3_32527 EPlTURG00000002023 TRIUR3_12362 TRIUR3_12378 TRIUR3_12150 TRIUR3_07565 TRIUR3_33928 TRIUR3_24754 TRIUR3_04391 TRIUR3_34670 TRIUR3_30205 TRIUR3_16871 TRIUR3_03619 TRIUR3_09507 TRIUR3_03312 TRIUR3_00426
TRIUR3_23024 TRIUR3_05740 TRIUR3_05347 TRIUR3_01153 TRIUR3_14752 TRIUR3_31483 TRIUR3_17345 TRIUR3_30403 TRIUR3_35030 TRIUR3_15002 TRIUR3_27971 TRIUR3_27367 TRIUR3_19764 EPlTURG00000001665 EPlTURG00000001590 TRIUR3_13487 EPlTURG00000001086 TRIUR3_32072 EPlTURG00000002207 TRIUR3_20753 TRIUR3_24587 TRIUR3_03744 TRIUR3_03383 EPlTURG00000001057 TRIUR3_14342
TRIUR3_10912 TRIUR3_13234 TRIUR3_30329 EPlTURG00000000762 TRIUR3_11264 TRIUR3_33757 TRIUR3_31086 TRIUR3_09787 TRIUR3_04319 TRIUR3_09360 TRIUR3_22611 TRIUR3_08362 TRIUR3_22216 TRIUR3_21802 TRIUR3_24363 TRIUR3_07841 TRIUR3_23118 TRIUR3_35006 TRIUR3_21063 TRIUR3_06701 EPlTURG00000002623 TRIUR3_00685 TRIUR3_31868 EPlTURG00000001914 TRIUR3_01472
TRIUR3_13350 TRIUR3_33680 TRIUR3_01292 TRIUR3_01818 TRIUR3_16922 TRIUR3_03040 TRIUR3_23646 TRIUR3_33315 TRIUR3_30106 TRIUR3_04687 TRIUR3_28055 TRIUR3_06796 TRIUR3_20044 TRIUR3_25254 TRIUR3_26067 TRIUR3_00033 TRIUR3_10714 TRIUR3_09499 TRIUR3_15130 TRIUR3_28187 TRIUR3_28417 TRIUR3_01394 TRIUR3_03534 TRIUR3_31870 TRIUR3_31625
TRIUR3_20690 TRIUR3_00065 TRIUR3_24036 TRIUR3_05069 TRIUR3_00221 TRIUR3_11975 TRIUR3_15635 TRIUR3_32896 TRIUR3_09110 TRIUR3_02248 TRIUR3_29372 TRIUR3_27704 TRIUR3_15122 TRIUR3_02375 TRIUR3_32968 TRIUR3_09297 TRIUR3_06339 TRIUR3_25013 EPlTURG00000002467 TRIUR3_16409 TRIUR3_07715 TRIUR3_05257 TRIUR3_20435 TRIUR3_26985 TRIUR3_30390
TRIUR3_06411 TRIUR3_31162 EPlTURG00000001378 TRIUR3_28338 TRIUR3_24247 TRIUR3_31014 TRIUR3_34106 TRIUR3_14228 TRIUR3_32355 EPlTURG00000002062 TRIUR3_24501 TRIUR3_19527 TRIUR3_04028 TRIUR3_22622 TRIUR3_04682 EPlTURG00000002043 TRIUR3_20191 TRIUR3_27585 TRIUR3_22000 TRIUR3_15789 TRIUR3_32771 TRIUR3_34588 TRIUR3_14008 EPlTURG00000001360 TRIUR3_25408
TRIUR3_31751 TRIUR3_02540 TRIUR3_32639 TRIUR3_27966 TRIUR3_17808 TRIUR3_00339 TRIUR3_04552 TRIUR3_21576 EPlTURG00000001778 TRIUR3_32732 TRIUR3_05251 TRIUR3_09271 TRIUR3_06012 TRIUR3_11202 TRIUR3_03587 TRIUR3_23354 TRIUR3_20848 TRIUR3_32224 TRIUR3_17431 TRIUR3_17387 TRIUR3_35088 TRIUR3_26599 TRIUR3_08831 TRIUR3_12801 TRIUR3_25866
TRIUR3_23432 TRIUR3_33530 TRIUR3_16175 TRIUR3_20956 TRIUR3_20308 TRIUR3_13863 TRIUR3_14704 TRIUR3_17365 TRIUR3_18591 TRIUR3_00367 TRIUR3_34766 TRIUR3_25644 TRIUR3_08129 TRIUR3_05064 TRIUR3_27994 TRIUR3_09203 TRIUR3_00723 TRIUR3_31630 TRIUR3_04192 TRIUR3_29886 TRIUR3_04721 TRIUR3_27139 EPlTURG00000002632 TRIUR3_23452 TRIUR3_10312
TRIUR3_15033 TRIUR3_00820 EPlTURG00000000270 TRIUR3_29241 TRIUR3_18615 TRIUR3_00873 TRIUR3_01073 EPlTURG00000000779 TRIUR3_18662 TRIUR3_20023 TRIUR3_12149 TRIUR3_30613 TRIUR3_32146 TRIUR3_30956 TRIUR3_12385 TRIUR3_11966 TRIUR3_05998 TRIUR3_21795 TRIUR3_26082 TRIUR3_32262 TRIUR3_00485 TRIUR3_17622 TRIUR3_10455 TRIUR3_07300 TRIUR3_32897
TRIUR3_08044 TRIUR3_17203 TRIUR3_03612 TRIUR3_03262 TRIUR3_23996 TRIUR3_16733 TRIUR3_24339 TRIUR3_00457 EPlTURG00000010031 TRIUR3_20882 TRIUR3_06964 TRIUR3_13353 TRIUR3_08116 TRIUR3_28492 TRIUR3_01212 TRIUR3_00784 TRIUR3_15107 TRIUR3_28122 EPlTURG00000002476 TRIUR3_00707 TRIUR3_14612 TRIUR3_15651 TRIUR3_17647 TRIUR3_29552 TRIUR3_11151
TRIUR3_17264 TRIUR3_07553 TRIUR3_28590 TRIUR3_27355 TRIUR3_00427 TRIUR3_06928 TRIUR3_06730 TRIUR3_02027 TRIUR3_14297 TRIUR3_05352 TRIUR3_17837 TRIUR3_17703 TRIUR3_26091 TRIUR3_25055 TRIUR3_15765 TRIUR3_20789 TRIUR3_30065 EPlTURG00000001136 TRIUR3_05173 TRIUR3_25972 TRIUR3_15165 TRIUR3_09881 TRIUR3_02910 TRIUR3_22218 TRIUR3_08409
TRIUR3_12614 TRIUR3_31986 TRIUR3_28391 TRIUR3_22854 TRIUR3_31213 TRIUR3_33105 TRIUR3_18538 TRIUR3_27862 TRIUR3_13539 TRIUR3_07560 TRIUR3_18866 TRIUR3_05233 EPlTURG00000000735 TRIUR3_11543 TRIUR3_30220 TRIUR3_21258 TRIUR3_28765 TRIUR3_19528 TRIUR3_14123 TRIUR3_31528 EPlTURG00000000926 TRIUR3_10332 TRIUR3_06075 TRIUR3_00488 TRIUR3_27111
TRIUR3_19429 TRIUR3_09084 TRIUR3_03598 TRIUR3_07067 TRIUR3_10746 EPlTURG00000002136 TRIUR3_18469 TRIUR3_04350 TRIUR3_14840 TRIUR3_22148 TRIUR3_14484 TRIUR3_16829 TRIUR3_01636 TRIUR3_27365 TRIUR3_25322 TRIUR3_21774 TRIUR3_33447 TRIUR3_26970 TRIUR3_34861 TRIUR3_33259 EPlTURG00000000019 TRIUR3_07662 TRIUR3_08761 TRIUR3_19699 TRIUR3_15737
TRIUR3_10133 TRIUR3_08011 TRIUR3_06077 TRIUR3_22643 TRIUR3_10678 TRIUR3_29034 TRIUR3_01828 TRIUR3_08536 TRIUR3_24992 TRIUR3_11416 TRIUR3_13142 TRIUR3_10609 EPlTURG00000001773 TRIUR3_21890 TRIUR3_13890 TRIUR3_14583 TRIUR3_13358 TRIUR3_17340 TRIUR3_33571 TRIUR3_02592 TRIUR3_23227 TRIUR3_26461 TRIUR3_00220 TRIUR3_17744 TRIUR3_34879
TRIUR3_06006 TRIUR3_27536 EPlTURG00000001209 TRIUR3_30155 TRIUR3_07580 TRIUR3_23435 TRIUR3_05995 TRIUR3_22188 TRIUR3_34913 TRIUR3_20145 TRIUR3_06677 EPlTURG00000001705 TRIUR3_33710 TRIUR3_16438 TRIUR3_16455 TRIUR3_21103 EPlTURG00000002523 TRIUR3_26383 EPlTURG00000002239 EPlTURG00000001917 TRIUR3_04813 TRIUR3_13316 TRIUR3_06247 TRIUR3_32739 EPlTURG00000002360
TRIUR3_34401 TRIUR3_23282 TRIUR3_31397 EPlTURG00000002418 TRIUR3_16914 TRIUR3_13853 TRIUR3_16120 TRIUR3_29080 TRIUR3_13622 TRIUR3_30525 TRIUR3_22577 TRIUR3_28395 TRIUR3_07328 TRIUR3_35446 TRIUR3_24437 TRIUR3_32853 TRIUR3_07548 TRIUR3_33682 TRIUR3_32403 TRIUR3_03610 TRIUR3_03159 TRIUR3_12805 TRIUR3_01405 TRIUR3_20243 TRIUR3_12381
TRIUR3_32737 EPlTURG00000000912 TRIUR3_34463 TRIUR3_21990 TRIUR3_15986 TRIUR3_19564 TRIUR3_22719 TRIUR3_08967 EPlTURG00000002102 TRIUR3_08112 TRIUR3_09303 TRIUR3_12983 TRIUR3_10911 TRIUR3_19367 TRIUR3_35224 TRIUR3_30515 EPlTURG00000001516 TRIUR3_34937 TRIUR3_04980 TRIUR3_06365 TRIUR3_07951 EPlTURG00000001339 TRIUR3_11053 TRIUR3_14670 TRIUR3_22690
TRIUR3_27410 TRIUR3_04266 TRIUR3_29605 TRIUR3_22456 TRIUR3_08870 TRIUR3_26642 TRIUR3_09750 EPlTURG00000010061 TRIUR3_05963 TRIUR3_32905 TRIUR3_12875 TRIUR3_06444 TRIUR3_27439 TRIUR3_02369 TRIUR3_07368 TRIUR3_28552 TRIUR3_10259 TRIUR3_24430 TRIUR3_23556 EPlTURG00000001131 TRIUR3_03827 TRIUR3_09207 TRIUR3_34191 TRIUR3_02006 TRIUR3_00491
TRIUR3_33268 TRIUR3_35340 TRIUR3_22796 TRIUR3_22007 TRIUR3_20253 TRIUR3_08976 TRIUR3_21916 TRIUR3_15772 TRIUR3_17279 TRIUR3_26823 TRIUR3_23210 EPlTURG00000000504 TRIUR3_24379 TRIUR3_01131 TRIUR3_00439 TRIUR3_25352 TRIUR3_18492 TRIUR3_19407 TRIUR3_31055 TRIUR3_35247 TRIUR3_25639 TRIUR3_30916 TRIUR3_27143 TRIUR3_32898 TRIUR3_26938
TRIUR3_19951 TRIUR3_17074 TRIUR3_21841 TRIUR3_27501 TRIUR3_12860 TRIUR3_06424 TRIUR3_01938 TRIUR3_01422 TRIUR3_27903 EPlTURG00000002668 TRIUR3_27856 TRIUR3_32322 EPlTURG00000001633 TRIUR3_07795 TRIUR3_19011 TRIUR3_21026 TRIUR3_33496 EPlTURG00000000527 TRIUR3_25057 TRIUR3_08169 TRIUR3_03847 TRIUR3_14594 TRIUR3_29824 TRIUR3_34530 TRIUR3_02544
TRIUR3_07151 TRIUR3_10154 TRIUR3_17782 TRIUR3_16436 TRIUR3_14729 TRIUR3_21648 TRIUR3_19230 EPlTURG00000000924 TRIUR3_25762 TRIUR3_23712 TRIUR3_18178 TRIUR3_20292 TRIUR3_12372 TRIUR3_28277 TRIUR3_28100 TRIUR3_19795 TRIUR3_01399 TRIUR3_10829 TRIUR3_09396 EPlTURG00000000109 TRIUR3_09749 TRIUR3_25778 TRIUR3_30260 TRIUR3_29939 TRIUR3_30353
TRIUR3_10768 TRIUR3_28261 TRIUR3_11297 TRIUR3_27879 TRIUR3_06119 TRIUR3_33163 TRIUR3_13673 TRIUR3_07600 TRIUR3_09782 TRIUR3_06127 TRIUR3_29109 EPlTURG00000000590 TRIUR3_31384 TRIUR3_12348 TRIUR3_04097 TRIUR3_16596 TRIUR3_23869 TRIUR3_18946 TRIUR3_03373 TRIUR3_21409 TRIUR3_30679 EPlTURG00000001205 TRIUR3_29092 TRIUR3_17828 TRIUR3_12404
TRIUR3_22672 TRIUR3_09553 TRIUR3_18918 TRIUR3_16141 TRIUR3_10674 EPlTURG00000000202 TRIUR3_12042 TRIUR3_05579 TRIUR3_21390 TRIUR3_10557 TRIUR3_17351 TRIUR3_08839 TRIUR3_20601 TRIUR3_08241 TRIUR3_11335 TRIUR3_01544 TRIUR3_32219 TRIUR3_33257 TRIUR3_06455 TRIUR3_21877 TRIUR3_18184 EPlTURG00000001986 TRIUR3_09587 TRIUR3_00622 TRIUR3_02873
TRIUR3_29052 TRIUR3_01768 TRIUR3_19262 TRIUR3_17252 TRIUR3_14769 TRIUR3_06254 TRIUR3_13131 TRIUR3_08942 TRIUR3_18261 TRIUR3_02431 TRIUR3_32638 TRIUR3_16539 TRIUR3_26867 TRIUR3_32692 TRIUR3_02758 TRIUR3_35198 TRIUR3_00615 TRIUR3_23521 EPlTURG00000002245 TRIUR3_13262 TRIUR3_03585 TRIUR3_14224 TRIUR3_18216 TRIUR3_10891 TRIUR3_30473
TRIUR3_01743 TRIUR3_20826 TRIUR3_20531 EPlTURG00000001897 TRIUR3_16516 TRIUR3_19925 TRIUR3_17646 TRIUR3_04306 TRIUR3_06582 TRIUR3_15720 TRIUR3_04420 TRIUR3_08063 TRIUR3_33893 TRIUR3_27384 TRIUR3_33553 TRIUR3_28747 TRIUR3_31067 TRIUR3_10654 TRIUR3_01762 TRIUR3_26357 TRIUR3_08688 TRIUR3_20727 TRIUR3_35339 TRIUR3_12564 EPlTURG00000010037
TRIUR3_06226 TRIUR3_23716 TRIUR3_19174 EPlTURG00000001393 TRIUR3_33731 TRIUR3_04017 TRIUR3_17451 TRIUR3_17039 TRIUR3_23870 TRIUR3_20810 TRIUR3_05132 TRIUR3_05489 TRIUR3_03571 TRIUR3_34103 TRIUR3_06597 TRIUR3_08968 TRIUR3_18673 TRIUR3_12854 EPlTURG00000010007 EPlTURG00000001230 TRIUR3_06745 TRIUR3_09496 TRIUR3_33583 TRIUR3_02684 TRIUR3_06155
TRIUR3_16828 TRIUR3_07378 TRIUR3_07868 TRIUR3_22427 TRIUR3_11874 TRIUR3_28067 TRIUR3_28702 TRIUR3_26182 TRIUR3_06756 TRIUR3_01038 TRIUR3_05650 TRIUR3_03506 TRIUR3_07430 TRIUR3_19849 TRIUR3_34688 TRIUR3_19214 EPlTURG00000000423 TRIUR3_20861 TRIUR3_15852 TRIUR3_32180 TRIUR3_02037 TRIUR3_19154 TRIUR3_02044 TRIUR3_18041 EPlTURG00000002499
TRIUR3_04218 TRIUR3_03939 TRIUR3_01316 TRIUR3_24960 TRIUR3_27714 TRIUR3_10041 TRIUR3_02338 TRIUR3_28327 TRIUR3_06183 TRIUR3_20415 TRIUR3_00150 TRIUR3_10129 TRIUR3_10269 TRIUR3_12894 TRIUR3_01462 TRIUR3_17079 TRIUR3_05205 TRIUR3_02797 TRIUR3_24530 TRIUR3_22884 TRIUR3_33060 TRIUR3_05890 TRIUR3_23169 TRIUR3_06243 TRIUR3_34520
TRIUR3_03194 TRIUR3_05758 TRIUR3_13231 TRIUR3_02140 TRIUR3_23177 TRIUR3_03365 TRIUR3_35303 TRIUR3_21137 TRIUR3_12376 TRIUR3_09467 TRIUR3_33782 EPlTURG00000001146 TRIUR3_13270 TRIUR3_30989 TRIUR3_18214 TRIUR3_12969 TRIUR3_27007 TRIUR3_05468 TRIUR3_06246 TRIUR3_27525 TRIUR3_16040 TRIUR3_24564 TRIUR3_27292 TRIUR3_03714 TRIUR3_07426
TRIUR3_23284 TRIUR3_05828 TRIUR3_16446 TRIUR3_09326 TRIUR3_04415 TRIUR3_11888 TRIUR3_21353 TRIUR3_20348 TRIUR3_30501 TRIUR3_10118 TRIUR3_22973 EPlTURG00000001174 TRIUR3_07720 TRIUR3_02435 TRIUR3_12223 TRIUR3_06076 TRIUR3_22871 TRIUR3_04895 TRIUR3_23381 TRIUR3_07202 TRIUR3_34052 TRIUR3_32495 TRIUR3_35097 TRIUR3_05942 TRIUR3_10416
TRIUR3_28717 TRIUR3_06803 EPlTURG00000001968 TRIUR3_11220 TRIUR3_13505 TRIUR3_28230 TRIUR3_15357 TRIUR3_28554 TRIUR3_28085 TRIUR3_28308 TRIUR3_17821 TRIUR3_30871 TRIUR3_33887 TRIUR3_04910 TRIUR3_23811 TRIUR3_28205 TRIUR3_25979 TRIUR3_00728 TRIUR3_32348 TRIUR3_34159 TRIUR3_31278 EPlTURG00000001572 TRIUR3_00383 EPlTURG00000002311 TRIUR3_29361
TRIUR3_03708 TRIUR3_35004 TRIUR3_15821 EPlTURG00000001282 TRIUR3_18215 TRIUR3_10710 TRIUR3_07285 TRIUR3_19019 TRIUR3_10220 TRIUR3_20401 TRIUR3_05916 TRIUR3_07425 TRIUR3_32381 TRIUR3_31710 TRIUR3_11092 TRIUR3_31372 TRIUR3_31295 TRIUR3_15051 TRIUR3_07737 TRIUR3_09016 TRIUR3_15070 TRIUR3_15112 TRIUR3_08689 TRIUR3_28352 TRIUR3_12196
EPlTURG00000002438 TRIUR3_16664 TRIUR3_30943 TRIUR3_31958 TRIUR3_34467 TRIUR3_06540 TRIUR3_14874 TRIUR3_01235 TRIUR3_28091 TRIUR3_31122 TRIUR3_13678 TRIUR3_34862 TRIUR3_35011 TRIUR3_33018 TRIUR3_30148 TRIUR3_07915 TRIUR3_32338 TRIUR3_19044 TRIUR3_28189 TRIUR3_06829 TRIUR3_32521 TRIUR3_09685 TRIUR3_00236 TRIUR3_32402 TRIUR3_28307
TRIUR3_25943 TRIUR3_26433 TRIUR3_16484 TRIUR3_30535 TRIUR3_04455 TRIUR3_18467 TRIUR3_14649 TRIUR3_11240 TRIUR3_19025 TRIUR3_07980 TRIUR3_08361 TRIUR3_23149 TRIUR3_13343 TRIUR3_08957 TRIUR3_22512 TRIUR3_08315 TRIUR3_21318 TRIUR3_34069 TRIUR3_14556 TRIUR3_13676 TRIUR3_24655 TRIUR3_01142 TRIUR3_03025 TRIUR3_07812 TRIUR3_26564
TRIUR3_01598 TRIUR3_22337 EPlTURG00000010066 TRIUR3_09291 TRIUR3_24558 TRIUR3_01674 TRIUR3_19238 TRIUR3_05342 TRIUR3_30392 TRIUR3_35256 TRIUR3_20281 TRIUR3_27770 EPlTURG00000000198 EPlTURG00000001196 TRIUR3_19399 TRIUR3_35239 TRIUR3_18556 TRIUR3_25594 TRIUR3_12844 TRIUR3_10172 TRIUR3_16753 TRIUR3_01340 TRIUR3_22918 TRIUR3_19868 TRIUR3_21413
